Crown root development

Organism: Lactuca sativa
Source: Plant Reactome R-LSA-9030680

Inferred computationally, by protein orthology, from the curated rice pathway; names of forms and residue numbers follow that pathway's proteins.

Parent pathway: Root structure development

Steps (the source gives no order; links and order are inferred where one step's product is used by another):

1. Expression of CRL6
Outputs: Homologues of CRL6
Takes place in: nucleoplasm
Where:
  Homologues of CRL6 = any of gene-LSAT_4X139440, gene-LSAT_3X107981
Next: step 2

2. Expression of IAA6
Outputs: gene-LSAT_4X98481
Takes place in: nucleoplasm
Activators (+): Homologues of CRL6

3. Expression of FSM
Outputs: gene-LSAT_0X14480
Takes place in: nucleoplasm

Genes (4): gene-LSAT_0X14480, gene-LSAT_3X107981, gene-LSAT_4X139440, gene-LSAT_4X98481